Il6
Organism: Mus musculus (translated from human by orthology)
Identifier: P08505
Protein name: Interleukin-6

Regulation collected from pathway and interaction resources:
1. Rela (Transcription factor p65) activates Il6 [HINT, Wang; PMID 19122653, 20457835, 21602809, 22096605]
2. Pthlh activates Il6 [HPRD, SPIKE, Wang; PMID 12000745, 16189514]
3. Creb1 (Cyclic AMP-responsive element-binding protein 1) activates Il6 [SPIKE; PMID 21084670]
4. Crp (C-reactive protein) activates Il6 [InnateDB, Wang; PMID 14656210]
5. Osm (Oncostatin-M) activates Il6 [DIP, Wang; PMID 10681548]
6. Srf (Serum response factor) activates Il6 [SIGNOR; PMID 22225874]
7. Signalling regulators without a cited paper, each activates Il6: Adcyap1, Adipoq, Adm, Adora2b, Atf2, Calca, Ccl12, Cd4, Cd40, Clec7a, Cntf, Crh, Ctf1, Edn1, Epo, Fgf13, Fgfr3, Fos, Fosl1, Hspd1, Ifna1, Ifna11, Ifna12, Ifna13, Ifna14, Ifna15, Ifna16, Ifna2, Ifna4, Ifna5, Ifna6, Ifna7, Ifna9, Ifnab, Ifng, Il12b, Il12rb1, Il17a, Il1a, Il1b, Il2, Il23a, Il23r, Il4, Irf5, Jak2, Lgals3, Lif, Lpar1, Lpar2, Lpar3, Mapk8, Mnx1, Pth, Racgap1, Rbfox2, Rln1, Saa1, Saa2, Saa3, Socs3, Tgfb2, Thpo, Tlr2, Tlr4, Tnf, Tyk2, Vip, Xiap [Wang]; Il11, Ptk2 [Cui2007, Wang]; Jun [KEGG, Wang]; Nfkb1 [Cui2007, KEGG, Wang]
8. Signalling regulators without a cited paper, each inhibits Il6: Cd37, Ep300, Fn1, Junb, Ltf, Mzb1, Nr3c1, Ptpn2, Ptpre, Snap25, Vcam1 [Wang]
9. Rela (Transcription factor p65) activates (majority of sources) or inhibits Il6 [CytReg, DoRothEA-A, ExTRI, GOA, KEGG, NTNU.Curated, RegNetwork, SIGNOR, TRED, TRRUST, DoRothEA confidence A; PMID 10329846, 10373597, 10469356, 10542237, 10569191, 10823821, 10903137, 10963848, 10975857, 11007957, 11058167, 11120852, 11327783, 11459775, 11504280, 11564778, 11975924, 12058956, 12176740, 12177065, 12200447, 12359431, 12672795, 12881425, 12887736, 14532843, 14976218, 15013753, 15158360, 15226358, 15517885, 15756023, 16043358, 16112536, 16166627, 16960103, 16984731, 17040605, 17196927, 17350185, 17490702, 17495236, 17532054, 17932106, 17982049, 18057724, 18061164, 18243142, 18310089, 18469854, 18483242, 18502099, 18942706, 18996370, 19122653, 19124729, 19164127, 19469019, 19687301, 19703987, 19707556, 19966855, 20066113, 20100571, 20221401, 20351184, 20371366, 20457835, 20511231, 20534538, 20650996, 20696864, 20935672, 21098092, 21104991, 21106671, 21131967, 21278793, 21537341, 21810609, 21996739, 22021035, 22105366, 22189669, 22547075, 22578249, 22661093, 23335080, 23386688, 23595969, 23857586, 23874122, 24012417, 24664372, 24676671, 25888873, 26596471, 27211851, 27337441, 27371733, 27413250, 28270510, 7499267, 7876168, 8290595, 8679226, 8752656, 8824277, 9182853, 9199307, 9516466, 9523851]
10. Nfkb1 (Nuclear factor NF-kappa-B p105 subunit) activates (majority of sources) or inhibits Il6 [CytReg, ExTRI, GEREDB, KEGG, ReMap, RegNetwork, TFactS, TRED, TRRUST, DoRothEA confidence A; PMID 10329846, 10469356, 10569191, 10823821, 10903137, 10963848, 10975857, 11035101, 11058167, 11098847, 11120852, 11160296, 11302724, 11327783, 11459775, 11504280, 11975924, 12058956, 12176740, 12727841, 12887736, 12907458, 14532843, 15158360, 15241416, 15517885, 15611045, 15749903, 15756023, 16043358, 16112536, 16984731, 17040605, 17196927, 17490702, 17495236, 17513725, 17532054, 17982049, 18057724, 18061164, 18243142, 18310089, 18942706, 18996370, 19124729, 19164127, 19469019, 19703987, 19707556, 20066113, 20696864, 22547075, 22578249, 22895549, 2405250, 24337575, 24664372, 24676671, 25549935, 7499267, 7876168, 8247545, 8679226, 8725624, 8752656, 8824277, 9199307, 9502421, 9516466, 9523851]
11. Cebpb (CCAAT/enhancer-binding protein beta) inhibits (majority of sources) or activates Il6 [CytReg, ExTRI, HOCOMOCO, JASPAR, KEGG, KEGG-MEDICUS, NTNU.Curated, RegNetwork, TRED, TRRUST, DoRothEA confidence A; PMID 10435001, 10748205, 10816606, 10903137, 11004486, 11035101, 11114305, 11120852, 11160296, 11250916, 11594800, 11866474, 12177065, 12706815, 12853840, 1327803, 1421375, 1427600, 14530280, 14600152, 15044620, 15389813, 15613028, 15688424, 16784777, 1730090, 17332680, 17955490, 18955501, 19026986, 19632992, 19782405, 20511231, 21069809, 2112087, 21127061, 22074460, 22558159, 22895549, 23361365, 23595969, 23874122, 24012417, 24472318, 25382637, 7543095, 7651415, 7744000, 7744784, 7818522, 7821611, 8234276, 8325885, 8336793, 8346247, 8441418, 8725624, 8752656, 8786324, 8910763, 9182853, 9199508, 9282937, 9312180, 9378980, 9442386, 9516466, 9523851, 9648065, 9661072]
12. Jun (Transcription factor Jun) induces transcription of Il6 [CytReg, ExTRI, KEGG, NTNU.Curated, TFactS, TRRUST, DoRothEA confidence A; PMID 10037779, 10202034, 10542237, 11120852, 12667961, 15158360, 15389813, 17341596, 18502099, 19687301, 20225236, 20351184, 20371366, 20511231, 20862675, 21069809, 21098092, 21312239, 24676671, 25567680, 26513016, 8453101, 8830832]
13. Cebpg (CCAAT/enhancer-binding protein gamma) represses transcription of Il6 [CytReg, ExTRI, NTNU.Curated; PMID 12115737, 12177065, 12200447, 12215492, 12219016, 12626566, 14600152, 14754879, 15158360, 15389813, 16798734, 19782405, 22389450, 22558159, 9621116, 9655919, 9950766]
14. Esr1 (Estrogen receptor) induces transcription of Il6 [CytReg, ExTRI, PAZAR, DoRothEA confidence D; PMID 11049111, 12761896, 14970864, 16043358, 17932106, 19687301, 23832664, 24939901, 7651415, 7769130, 8175711, 8776731, 9171095, 9199508]
15. Creb1 (Cyclic AMP-responsive element-binding protein 1) induces transcription of Il6 [CytReg, ExTRI, GEREDB, NTNU.Curated, RegNetwork, TRED, TRRUST, DoRothEA confidence A; PMID 11701462, 15467434, 16424113, 17495236, 18617614, 19162127, 19342597, 20100571, 20160059, 21209948, 23874122, 8725624]
16. Fos (Protein c-Fos) represses transcription of Il6 [CytReg, ExTRI, KEGG, PAZAR, DoRothEA confidence A; PMID 10037779, 10542237, 11028561, 11356008, 12667961, 18502099, 20351184, 24994901, 2511437, 25567680, 9671466]
17. Tp53 (Cellular tumor antigen p53) represses transcription of Il6 [ExTRI, GEREDB, NTNU.Curated, RegNetwork, SIGNOR, TRED, DoRothEA confidence D; PMID 10366100, 11050000, 11830554, 12119414, 1652755, 16714289, 20557878, 23178494, 24737129, 8247545, 8325885]
18. Rel represses transcription of Il6 [CytReg, ExTRI, GEREDB, RegNetwork, TRED, TRRUST, DoRothEA confidence A; PMID 11160296, 11564778, 12426000, 1372388, 16688168, 17513725, 17982049, 19122653, 8910763, 9171095]
19. Ahr induces transcription of Il6 [CytReg, ExTRI, GEREDB, NTNU.Curated, Pavlidis2021, TRRUST, DoRothEA confidence D; PMID 14678569, 18483242, 19703987, 20106948, 20511231, 21104991, 21996739, 22912337, 23349129]
20. Atf3 (Cyclic AMP-dependent transcription factor ATF-3) represses transcription of Il6 [CytReg, ExTRI; PMID 16688168, 17766920, 17785797, 18942706, 20203264, 20351107, 22105779, 24317040, 24951825]
21. Hsf1 (Heat shock factor protein 1) induces transcription of Il6 [CytReg, ExTRI; PMID 10328874, 11866474, 11893605, 17766920, 22105779, 23636453, 23733891, 24532586]
22. Nr3c1 (Glucocorticoid receptor) represses transcription of Il6 [CytReg, ExTRI, NTNU.Curated; PMID 11459775, 1871124, 19436110, 21474440, 2233715, 27371733, 8175711, 8290595]
23. Ppara (Peroxisome proliferator-activated receptor alpha) represses transcription of Il6 [CytReg, ExTRI, GEREDB, NTNU.Curated, TRRUST, DoRothEA confidence D; PMID 10542237, 11007963, 11459775, 15001458, 16778793, 18325987, 19039651, 24242046]
24. Rbpj (Recombining binding protein suppressor of hairless) induces transcription of Il6 [CytReg, ExTRI, TRRUST, DoRothEA confidence D; PMID 10329846, 10373597, 11886848, 12200447, 8972179, 9199307, 9502421, 9516466]
25. Stat1 represses transcription of Il6 [CytReg, ExTRI, GEREDB, PAZAR, TRRUST, DoRothEA confidence A; PMID 18616672, 19703987, 20693420, 23675777, 24012417, 24242046, 7619083, 8683127]
26. Cebpd (CCAAT/enhancer-binding protein delta) induces transcription of Il6 [ARACNe-GTEx, CytReg, ExTRI, GEREDB, HOCOMOCO, JASPAR, RegNetwork, TRED, DoRothEA confidence B; PMID 10748205, 14600152, 15158360, 15486993, 7680115, 7821611, 9528783]
27. Junb (Transcription factor JunB) represses transcription of Il6 [CytReg, ExTRI; PMID 10497240, 11337499, 12070012, 19918056, 20221401, 7836389, 8537375]
28. Egr1 (Early growth response protein 1) represses transcription of Il6 [ARACNe-GTEx, ExTRI, PAZAR, RegNetwork, TRED, TRRUST, DoRothEA confidence A; PMID 15517885, 18281687, 23184950, 23632636, 24453276]
29. Irf1 (Interferon regulatory factor 1) represses transcription of Il6 [CytReg, ExTRI; PMID 24012417, 26206900, 7499267, 7509445, 9394833]
30. Irf5 (Interferon regulatory factor 5) represses transcription of Il6 [CytReg, GEREDB, KEGG; PMID 15665823, 18332133, 19430534, 20935208, 25565375]
31. Jund (Transcription factor JunD) induces transcription of Il6 [CytReg, ExTRI, GEREDB, KEGG, TRRUST, DoRothEA confidence A; PMID 10037779, 11337499, 11886848, 12727841, 24676671]
32. Spi1 (Transcription factor PU.1) induces transcription of Il6 [CytReg, ExTRI, GEREDB; PMID 15013752, 18680724, 19502584, 23509362, 25567680]
33. Ddit3 (DDIT3 upstream open reading frame protein) inhibits (majority of sources) or activates Il6 [CytReg, ExTRI, GEREDB, TRRUST, DoRothEA confidence D; PMID 11429163, 12706815, 15688424, 19782405]
34. Ddit3 (DNA damage-inducible transcript 3 protein) inhibits (majority of sources) or activates Il6 [CytReg, ExTRI, GEREDB, TRRUST, DoRothEA confidence D; PMID 11429163, 12706815, 15688424, 19782405]
35. Foxo1 (Forkhead box protein O1) induces transcription of Il6 [CytReg, ExTRI, GEREDB, NTNU.Curated, TRRUST, DoRothEA confidence D; PMID 12456685, 19026986, 19074897, 21185807]
36. Nr1h4 (Bile acid receptor) represses transcription of Il6 [ExTRI, GEREDB, NTNU.Curated; PMID 18981289, 19028791, 19118524, 19864602]
37. Smad3 (SMAD family member 3) represses transcription of Il6 [ExTRI, GEREDB, NTNU.Curated; PMID 12672795, 12853969, 14754879, 18804287]
38. Sp1 induces transcription of Il6 [CytReg, ExTRI, NTNU.Curated, TRRUST, DoRothEA confidence D; PMID 15688401, 18502099, 21518763, 7499267]
39. Bcl6 (B-cell lymphoma 6 protein homolog) represses transcription of Il6 [CytReg, ExTRI, GEREDB; PMID 12594267, 15507530, 21106671]
40. Cebpa (CCAAT/enhancer-binding protein alpha) induces transcription of Il6 [ExTRI, GEREDB, HOCOMOCO, JASPAR, KEGG, NTNU.Curated, RegNetwork, TRED, TRRUST, DoRothEA confidence A; PMID 10748205, 11975924, 15158360]
41. Fosl1 (Fos-related antigen 1) induces transcription of Il6 [ARACNe-GTEx, CytReg, ExTRI, JASPAR, KEGG, TFe, DoRothEA confidence A; PMID 11028561, 19687301, 20386569]
42. Myc (Myc proto-oncogene protein) induces transcription of Il6 [ARACNe-GTEx, ExTRI, TRRUST, DoRothEA confidence D; PMID 14689584, 19259613, 9671466]
43. Tp63 (Tumor protein 63) induces transcription of Il6 [CytReg, ExTRI; PMID 23071313, 27132513, 8258457]
44. Arnt (Aryl hydrocarbon receptor nuclear translocator) induces transcription of Il6 [CytReg; PMID 20511231, 21104991]
45. Atf2 (Cyclic AMP-dependent transcription factor ATF-2) induces transcription of Il6 [CytReg, ExTRI, SIGNOR; PMID 10037779, 20086235]
46. Atf4 (Cyclic AMP-dependent transcription factor ATF-4) represses transcription of Il6 [CytReg, ExTRI, TRRUST, DoRothEA confidence D; PMID 16931790, 23990363]
47. Egr2 (E3 SUMO-protein ligase EGR2) represses transcription of Il6 [ARACNe-GTEx, CytReg, ExTRI, TRRUST, DoRothEA confidence D; PMID 23203924, 24007274]
48. Foxa1 (Hepatocyte nuclear factor 3-alpha) represses transcription of Il6 [CytReg, ExTRI, NTNU.Curated, PAZAR, DoRothEA confidence D; PMID 19436110, 28270510]
49. Foxa2 (Hepatocyte nuclear factor 3-beta) represses transcription of Il6 [ExTRI, NTNU.Curated; PMID 19436110, 20382118]
50. Foxp3 (Forkhead box protein P3) represses transcription of Il6 [CytReg, IntAct; PMID 19797626, 24315995]
51. Hes1 (Transcription factor HES-1) induces transcription of Il6 [GEREDB, Pavlidis2021; PMID 18976936, 25733872]
52. Irf3 (Interferon regulatory factor 3) induces transcription of Il6 [CytReg, SIGNOR; PMID 20483755, 27337441]
53. Klf4 (Krueppel-like factor 4) induces transcription of Il6 [CytReg, ExTRI, NTNU.Curated, TRRUST, DoRothEA confidence D; PMID 23846700, 27413250]
54. Nfat5 (Nuclear factor of activated T-cells 5) represses transcription of Il6 [CytReg, ExTRI; PMID 23867654, 25044064]
55. Nfatc1 induces transcription of Il6 [ExTRI, SIGNOR; PMID 17079331, 21515435]
56. Nfe2l2 (Nuclear factor erythroid 2-related factor 2) represses transcription of Il6 [CytReg, ExTRI; PMID 21127061, 27211851]
57. Nfkbiz (NF-kappa-B inhibitor zeta) induces transcription of Il6 [ExTRI, IntAct; PMID 15241416, 26226212]
58. Relb (Transcription factor RelB) represses transcription of Il6 [CytReg, ExTRI, KEGG, ReMap, DoRothEA confidence B; PMID 19687301, 23874122]
59. Smad2 (SMAD family member 2) induces transcription of Il6 [ExTRI, GEREDB, NTNU.Curated; PMID 12853969, 14500551]
60. Atf1 (Cyclic AMP-dependent transcription factor ATF-1) induces transcription of Il6 [ExTRI, NTNU.Curated, RegNetwork, TRED, DoRothEA confidence D; PMID 16424113]
61. Bach1 (Transcription regulator protein BACH1) represses transcription of Il6 [CytReg, ExTRI, HOCOMOCO, NTNU.Curated, ReMap, DoRothEA confidence C; PMID 19439223]
62. Ctnnb1 (Catenin beta-1) induces transcription of Il6 [TFactS; PMID 12154096]
63. E2f4 (Transcription factor E2F4) regulates transcription of Il6 [HTRIdb; PMID 17531812]
64. Ehf (ETS homologous factor) induces transcription of Il6 [CytReg; PMID 27732936]
65. Ep300 (Histone acetyltransferase p300) induces transcription of Il6 [ENCODE-proximal, TRRUST; PMID 19966855]
66. Fli1 (Friend leukemia integration 1 transcription factor) represses transcription of Il6 [CytReg; PMID 25155007]
67. Fosl2 (Fos-related antigen 2) represses transcription of Il6 [CytReg; PMID 10037779]
68. Foxp1 represses transcription of Il6 [CytReg, ExTRI; PMID 20185820]
69. Gata1 (Erythroid transcription factor) induces transcription of Il6 [ExTRI, NTNU.Curated; PMID 20176930]
70. Gbx2 (Homeobox protein GBX-2) induces transcription of Il6 [CytReg, ExTRI, TRRUST, DoRothEA confidence D; PMID 10690529]
71. Gli1 (Transcription activator GLI1) induces transcription of Il6 [ExTRI, NTNU.Curated; PMID 23482563]
72. Irf2 (Interferon regulatory factor 2) induces transcription of Il6 [CytReg; PMID 7499267]
73. Lmx1b induces transcription of Il6 [CytReg; PMID 18996370]
74. Maff (Transcription factor MafF) represses transcription of Il6 [CytReg; PMID 24994901]
75. Mafk (Transcription factor MafK) induces transcription of Il6 [CytReg; PMID 25567680]
76. Nfatc2 (Nuclear factor of activated T-cells, cytoplasmic 2) induces transcription of Il6 [SIGNOR; PMID 17079331]
77. Nfatc3 induces transcription of Il6 [CytReg, SIGNOR; PMID 17079331]
78. Nfkb2 (Nuclear factor NF-kappa-B p100 subunit) induces transcription of Il6 [ARACNe-GTEx, ExTRI, KEGG, ReMap, DoRothEA confidence B; PMID 9523851]
79. Nkx6-1 (Homeobox protein Nkx-6.1) induces transcription of Il6 [CytReg; PMID 27032575]
80. Nr1d1 (Nuclear receptor subfamily 1 group D member 1) induces transcription of Il6 [ExTRI, NTNU.Curated; PMID 15013753]
81. Otx2 induces transcription of Il6 [TRRUST, DoRothEA confidence D; PMID 21047732]
82. Pou2f1 induces transcription of Il6 [CytReg; PMID 18356242]
83. Prdm1 (PR domain zinc finger protein 1) represses transcription of Il6 [CytReg, ExTRI; PMID 19915049]
84. Rorc induces transcription of Il6 [ExTRI, NTNU.Curated; PMID 20427770]
85. Smad7 (SMAD family member 7) induces transcription of Il6 [ExTRI, NTNU.Curated; PMID 12672795]
86. Tbp (TATA-box-binding protein) represses transcription of Il6 [TRRUST, DoRothEA confidence D; PMID 9209275]
87. Twist1 (Twist-related protein 1) represses transcription of Il6 [CytReg; PMID 20007935]
88. Vdr (Vitamin D3 receptor) represses transcription of Il6 [CytReg, TRRUST, DoRothEA confidence D; PMID 11050002]
89. Yy1 (Transcriptional repressor protein YY1) induces transcription of Il6 [CytReg; PMID 26618242]
90. Zfp36 (mRNA decay activator protein ZFP36) represses transcription of Il6 [TRRUST; PMID 21656745]
91. Zfp64 represses transcription of Il6 [CytReg; PMID 23857586]
92. Zmynd11 (Zinc finger MYND domain-containing protein 11) induces transcription of Il6 [TRRUST; PMID 19379743]
93. Binding partners, no direction known: Il6 [DIP, HINT, NetPath; PMID 8702737, 24415767, 2788034, 7893704]; Sh3gl2 [HPRD, InnateDB, SPIKE; PMID 16169070, 16713569]; Zbtb16 [HPRD, Lit-BM-17, SPIKE; PMID 16169070, 25241761]